L-phenylalanine biosynthesis in Limimaricola soesokkakensis

Class: Amino-acid biosynthesis. Proteins placed by automatic annotation (unreviewed entries).

Sub-pathway: phenylpyruvate from prephenate
Step 1 of 1: prephenate dehydratase (EC 4.2.1.51). Genes: CLV79_104110 (A0A1X6Z7F1)
  prephenate + H(+) = 3-phenylpyruvate + CO2 + H2O [RHEA:21648]
